Pathway: Amino sugar and nucleotide sugar metabolism - Sulfonitrofixus jiaomeiensis
KEGG pathway sji00520
Organism: Sulfonitrofixus jiaomeiensis (Prokaryotes > Bacteria > Campylobacterota > Sulfonitrofixus)
Genes are placed on KEGG's reference pathway by orthology. The organism may not use every step.
Only part of this genome's gene assignments is listed here.
Class: Metabolism > Glycan biosynthesis and metabolism

UDP-MurNAc biosynthesis, Fru-6P => UDP-MurNAc (module M00995, complete in this genome)
(1) D-Fructose 6-phosphate => D-Glucosamine 6-phosphate. L-Glutamine + D-Fructose 6-phosphate <=> L-Glutamate + D-Glucosamine 6-phosphate (R00768, EC 2.6.1.16). Catalysed by glutamine---fructose-6-phosphate transaminase (isomerizing): glmS (WCY20_04505).
(2) D-Glucosamine 6-phosphate <=> alpha-D-Glucosamine 1-phosphate. Reaction R02060.
(3) alpha-D-Glucosamine 1-phosphate => N-Acetyl-alpha-D-glucosamine 1-phosphate. Acetyl-CoA + alpha-D-Glucosamine 1-phosphate <=> CoA + N-Acetyl-alpha-D-glucosamine 1-phosphate (R05332, EC 2.3.1.157). Catalysed by bifunctional UDP-N-acetylglucosamine pyrophosphorylase / glucosamine-1-phosphate N-acetyltransferase: glmU (WCY20_05845).
(4) N-Acetyl-alpha-D-glucosamine 1-phosphate => UDP-N-acetyl-alpha-D-glucosamine. UTP + N-Acetyl-alpha-D-glucosamine 1-phosphate <=> Diphosphate + UDP-N-acetyl-alpha-D-glucosamine (R00416, EC 2.7.7.23). Catalysed by bifunctional UDP-N-acetylglucosamine pyrophosphorylase / glucosamine-1-phosphate N-acetyltransferase: glmU.
(5) UDP-N-acetyl-alpha-D-glucosamine => UDP-N-acetyl-3-(1-carboxyvinyl)-D-glucosamine. Phosphoenolpyruvate + UDP-N-acetyl-alpha-D-glucosamine <=> UDP-N-acetyl-3-(1-carboxyvinyl)-D-glucosamine + Orthophosphate (R00660, EC 2.5.1.7). Catalysed by UDP-N-acetylglucosamine 1-carboxyvinyltransferase: murA (WCY20_10115).
(6) UDP-N-acetyl-3-(1-carboxyvinyl)-D-glucosamine => UDP-N-acetylmuramate. Reaction R03191 or R03192.

UDP-Glc biosynthesis, Glc => UDP-Glc (module M00549, complete in this genome)
(1) alpha-D-Glucose => alpha-D-Glucose 6-phosphate. ATP + alpha-D-Glucose <=> ADP + alpha-D-Glucose 6-phosphate (R01786, EC 2.7.1.2). Catalysed by glucokinase: glk (WCY20_06685).
(2) alpha-D-Glucose 6-phosphate <=> D-Glucose 1-phosphate. D-Glucose 1-phosphate <=> alpha-D-Glucose 6-phosphate (R00959, EC 5.4.2.2). Catalysed by phosphoglucomutase: pgm (WCY20_00335).
(3) D-Glucose 1-phosphate <=> UDP-glucose. UTP + D-Glucose 1-phosphate <=> Diphosphate + UDP-glucose (R00289, EC 2.7.7.9). Catalysed by UTP--glucose-1-phosphate uridylyltransferase: galU (WCY20_04700), galU (WCY20_10925).

Further reactions
- UDP-glucuronate <=> UDP-D-galacturonate (R01385, EC 5.1.3.6). Catalysed by UDP-glucuronate 4-epimerase: WCY20_09830.
- UDP-glucose <=> UDP-alpha-D-galactose (R00291, EC 5.1.3.2). Catalysed by UDP-glucose 4-epimerase: galE (WCY20_10570).
- UDP-N-acetyl-alpha-D-glucosamine <=> UDP-N-acetyl-D-mannosamine (R00420, EC 5.1.3.14). Catalysed by UDP-N-acetylglucosamine 2-epimerase (non-hydrolysing): wecB (WCY20_01915), wecB (WCY20_09845).
- alpha-D-Glucose 6-phosphate <=> beta-D-Fructose 6-phosphate (R02740, EC 5.3.1.9). Catalysed by glucose-6-phosphate isomerase: WCY20_00345.
- alpha-D-Glucose 6-phosphate <=> D-Fructose 6-phosphate (R13199, EC 5.3.1.9). Catalysed by glucose-6-phosphate isomerase: WCY20_00345.

Modules complete in this genome
- UDP-Glc biosynthesis, Glc => UDP-Glc (M00549)
- UDP-GlcNAc biosynthesis, prokaryotes, Fru-6P => UDP-GlcNAc (M00909)
- UDP-MurNAc biosynthesis, Fru-6P => UDP-MurNAc (M00995)
- UDP-GlcA/GalA biosynthesis, UDP-Glc => UDP-GlcA => UDP-GalA (M00999)
